MapMan bin: Cytoskeleton organisation > microtubular network > microtubule Tubulin heterodimer formation > Augmin gamma-Tubulin Ring Complex recruiting complex > component AUG3
Species: Solanum lycopersicum
Database: MapMan bin assignment (MapMan store resource 539)
Identifier: 20.1.2.2.3
Parent bin: Cytoskeleton organisation > microtubular network > microtubule Tubulin heterodimer formation > Augmin gamma-Tubulin Ring Complex recruiting complex

Genes assigned to this bin (2):
- LOC101256301 (AUGMIN subunit 3-like)
- LOC101264338 (AUGMIN subunit 3-like)
